MapMan bin: RNA processing > organelle machinery > RNA modification > C-to-U RNA editing > PPR-type RNA editing factor activities > RNA editing factor (SLO4)
Species: Musa acuminata
Database: MapMan bin assignment (PLAZA 5.0)
Identifier: 16.11.3.3.4.38
Parent bin: RNA processing > organelle machinery > RNA modification > C-to-U RNA editing > PPR-type RNA editing factor activities

Genes assigned to this bin (1):
- Ma03_g02560
